Organism: Arsenicitalea aurantiaca. Proteins placed by automatic annotation (unreviewed entries).

Member: phosphatidylglycerol--prolipoprotein diacylglyceryl transferase (EC 2.5.1.145). Genes: lgt (EMQ25_03155, A0A433XLK3)
  L-cysteinyl-[prolipoprotein] + a 1,2-diacyl-sn-glycero-3-phospho-(1'-sn-glycerol) = an S-1,2-diacyl-sn-glyceryl-L-cysteinyl-[prolipoprotein] + sn-glycerol 1-phosphate + H(+) [RHEA:56712]

Pathway: lipoprotein biosynthesis (diacylglyceryl transfer) (protein modification) in Arsenicitalea aurantiaca.
